Organism: Albibacterium bauzanense. Proteins placed by automatic annotation (unreviewed entries).

Member: thymidylate synthase (EC 2.1.1.45). Genes: thyA (C8N28_0121, A0A4R1M0M2)
  dUMP + (6R)-5,10-methylene-5,6,7,8-tetrahydrofolate = 7,8-dihydrofolate + dTMP [RHEA:12104]

Pathway: dTTP biosynthesis (pyrimidine metabolism) in Albibacterium bauzanense.
